ecModel_batch_improved (Yeast-Species-GEMs, ec_Komagataella_pastoris_GEM): Biosynthesis of amino acids (part 1 of 2)
Organism: Komagataella phaffii GS115
263 reactions and 102 genes.

1. 2-oxo-4-methyl-3-carboxypentanoate decarboxylation (r_0030), EC 2.6.1.42
   (2S)-2-isopropyl-3-oxosuccinate + H+ → 4-methyl-2-oxopentanoate + carbon dioxide  (mitochondrion)
   Genes: PAS_chr4_0249

2. leucine transaminase (reversible) (r_0700_REV), EC 2.6.1.42
   4-methyl-2-oxopentanoate + L-glutamate → 2-oxoglutarate + L-leucine  (mitochondrion)
   Genes: PAS_chr4_0249

3. isoleucine transaminase (r_0664), EC 2.6.1.42
   2-oxoglutarate + L-isoleucine → (S)-3-methyl-2-oxopentanoate + L-glutamate  (mitochondrion)
   Genes: PAS_chr4_0249

4. isoleucine transaminase (reversible) (r_0664_REV), EC 2.6.1.42
   (S)-3-methyl-2-oxopentanoate + L-glutamate → 2-oxoglutarate + L-isoleucine  (mitochondrion)
   Genes: PAS_chr4_0249

5. L-alanine transaminase (r_0674), EC 2.6.1.2
   2-oxoglutarate + L-alanine → L-glutamate + pyruvate  (mitochondrion)
   Genes: PAS_chr3_0482

6. ornithine transacetylase (r_0818), EC 2.3.1.1, 2.3.1.35
   L-glutamate + N(2)-acetyl-L-ornithine → N-acetyl-L-glutamate + ornithine  (mitochondrion)
   Genes: PAS_chr3_1159

7. acetylglutamate kinase (No1) (r_0115No1)
   ATP [mitochondrion] + N-acetyl-L-glutamate [mitochondrion] + 1.4815e-06 prot_C4QZV1 [cytoplasm] → ADP [mitochondrion] + N-acetyl-L-gamma-glutamyl phosphate [mitochondrion]
   Genes: PAS_chr2-1_0168

8. N-acetyl-g-glutamyl-phosphate reductase (No1) (r_0759No1)
   H+ [mitochondrion] + N-acetyl-L-gamma-glutamyl phosphate [mitochondrion] + NADPH [mitochondrion] + 1.4815e-06 prot_C4QZV1 [cytoplasm] → 2-acetamido-5-oxopentanoate [mitochondrion] + NADP(+) [mitochondrion] + phosphate [mitochondrion]
   Genes: PAS_chr2-1_0168

9. acteylornithine transaminase (No1) (r_0118No1)
   2-acetamido-5-oxopentanoate [mitochondrion] + L-glutamate [mitochondrion] + 0.00017921 prot_C4R8H9 [cytoplasm] → 2-oxoglutarate [mitochondrion] + N(2)-acetyl-L-ornithine [mitochondrion]
   Genes: PAS_chr4_0645

10. leucine transaminase (r_0700), EC 2.6.1.42
   2-oxoglutarate + L-leucine → 4-methyl-2-oxopentanoate + L-glutamate  (mitochondrion)
   Genes: PAS_chr4_0249

11. L-alanine transaminase (reversible) (r_0674_REV), EC 2.6.1.2
   L-glutamate + pyruvate → 2-oxoglutarate + L-alanine  (mitochondrion)
   Genes: PAS_chr3_0482

12. valine transaminase, mitochondiral (r_1088), EC 2.6.1.42
   2-oxoglutarate + L-valine → 3-methyl-2-oxobutanoate + L-glutamate  (mitochondrion)
   Genes: PAS_chr4_0249

13. 2-isopropylmalate synthase (r_0025), EC 2.3.3.13
   3-methyl-2-oxobutanoate + acetyl-CoA + H2O → 2-isopropylmalate + coenzyme A + H+  (mitochondrion)
   Genes: PAS_chr2-1_0834

14. valine transaminase, mitochondiral (reversible) (r_1088_REV), EC 2.6.1.42
   3-methyl-2-oxobutanoate + L-glutamate → 2-oxoglutarate + L-valine  (mitochondrion)
   Genes: PAS_chr4_0249

15. L-erythro-4-hydroxyglutamate:2-oxoglutarate aminotransferase (No1) (r_0682No1)
   2-oxoglutarate [mitochondrion] + erythro-4-hydroxy-L-glutamic acid [mitochondrion] + 8.6266e-07 prot_C4QWE4 [cytoplasm] → 4-hydroxy-2-oxoglutarate [mitochondrion] + L-glutamate [mitochondrion]
   Genes: PAS_chr1-1_0200

16. aspartate transaminase (No1) (r_0217No1)
   L-glutamate [mitochondrion] + oxaloacetate [mitochondrion] + 4.1459e-07 prot_C4QWE4 [cytoplasm] → 2-oxoglutarate [mitochondrion] + L-aspartate [mitochondrion]
   Genes: PAS_chr1-1_0200

17. homocitrate synthase (arm) (arm_r_1838)
   2-oxoglutarate + acetyl-CoA + H2O → pmet_r_1838  (mitochondrion)
   Genes: PAS_chr1-4_0423 or PAS_chr1-4_0421

18. homocitrate synthase (No1) (r_1838No1)
   5.4116e-05 prot_C4QYF0 [cytoplasm] + pmet_r_1838 [mitochondrion] → coenzyme A [mitochondrion] + H+ [mitochondrion] + homocitrate [mitochondrion]
   Genes: PAS_chr1-4_0423

19. 2-methylcitrate dehydratase (No1) (r_0027No1)
   homocitrate [mitochondrion] + 0.00011111 prot_C4R8Y9 [cytoplasm] → but-1-ene-1,2,4-tricarboxylic acid [mitochondrion] + H2O [mitochondrion]
   Genes: PAS_chr4_0795

20. homoacontinate hydratase (arm) (arm_r_0542)
   but-1-ene-1,2,4-tricarboxylic acid + H2O → pmet_r_0542  (mitochondrion)
   Genes: PAS_chr4_0795 or PAS_chr1-3_0104 or PAS_chr3_0659

21. homoacontinate hydratase (No1) (r_0542No1)
   0.00011111 prot_C4R8Y9 [cytoplasm] + pmet_r_0542 [mitochondrion] → homoisocitrate [mitochondrion]
   Genes: PAS_chr4_0795

22. homoisocitrate dehydrogenase (r_0545), EC 1.1.1.87
   homoisocitrate + NAD → 2-oxoadipic acid + carbon dioxide + H+ + NADH  (mitochondrion)
   Genes: PAS_chr2-2_0168

23. homoacontinate hydratase (reversible) (arm) (arm_r_0542_REV)
   homoisocitrate → pmet_r_0542_REV  (mitochondrion)
   Genes: PAS_chr4_0795 or PAS_chr1-3_0104 or PAS_chr3_0659

24. homoacontinate hydratase (reversible) (No1) (r_0542_REVNo1)
   0.00011111 prot_C4R8Y9 [cytoplasm] + pmet_r_0542_REV [mitochondrion] → but-1-ene-1,2,4-tricarboxylic acid [mitochondrion] + H2O [mitochondrion]
   Genes: PAS_chr4_0795

25. 2-methylcitrate dehydratase (reversible) (No1) (r_0027_REVNo1)
   but-1-ene-1,2,4-tricarboxylic acid [mitochondrion] + H2O [mitochondrion] + 0.00011111 prot_C4R8Y9 [cytoplasm] → homocitrate [mitochondrion]
   Genes: PAS_chr4_0795

26. homoacontinate hydratase (reversible) (No2) (r_0542_REVNo2)
   6.3131e-12 prot_C4QV90 [cytoplasm] + pmet_r_0542_REV [mitochondrion] → but-1-ene-1,2,4-tricarboxylic acid [mitochondrion] + H2O [mitochondrion]
   Genes: PAS_chr1-3_0104

27. homoacontinate hydratase (reversible) (No3) (r_0542_REVNo3)
   6.3131e-11 prot_C4R570 [cytoplasm] + pmet_r_0542_REV [mitochondrion] → but-1-ene-1,2,4-tricarboxylic acid [mitochondrion] + H2O [mitochondrion]
   Genes: PAS_chr3_0659

28. homoacontinate hydratase (No2) (r_0542No2)
   3.7037e-05 prot_C4QV90 [cytoplasm] + pmet_r_0542 [mitochondrion] → homoisocitrate [mitochondrion]
   Genes: PAS_chr1-3_0104

29. homoacontinate hydratase (No3) (r_0542No3)
   0.00037037 prot_C4R570 [cytoplasm] + pmet_r_0542 [mitochondrion] → homoisocitrate [mitochondrion]
   Genes: PAS_chr3_0659

30. homocitrate synthase (No2) (r_1838No2)
   5.4116e-05 prot_C4QYE7 [cytoplasm] + pmet_r_1838 [mitochondrion] → coenzyme A [mitochondrion] + H+ [mitochondrion] + homocitrate [mitochondrion]
   Genes: PAS_chr1-4_0421

31. N-acteylglutamate synthase (arm) (arm_r_0761)
   acetyl-CoA + L-glutamate → pmet_r_0761  (mitochondrion)
   Genes: PAS_chr1-4_0215 or PAS_chr3_1159

32. N-acteylglutamate synthase (No1) (r_0761No1)
   pmet_r_0761 [mitochondrion] + 0.0012626 prot_C4QXS7 [cytoplasm] → coenzyme A [mitochondrion] + H+ [mitochondrion] + N-acetyl-L-glutamate [mitochondrion]
   Genes: PAS_chr1-4_0215

33. N-acteylglutamate synthase (reversible) (arm) (arm_r_0761_REV)
   coenzyme A + H+ + N-acetyl-L-glutamate → pmet_r_0761_REV  (mitochondrion)
   Genes: PAS_chr1-4_0215 or PAS_chr3_1159

34. N-acteylglutamate synthase (reversible) (No1) (r_0761_REVNo1)
   0.00035613 prot_C4QXS7 [cytoplasm] + pmet_r_0761_REV [mitochondrion] → acetyl-CoA [mitochondrion] + L-glutamate [mitochondrion]
   Genes: PAS_chr1-4_0215

35. citrate synthase (r_0300), EC 2.3.3.1
   acetyl-CoA + H2O + oxaloacetate → citrate + coenzyme A + H+  (mitochondrion)
   Genes: PAS_chr1-1_0475

36. citrate to cis-aconitate(3-) (arm) (arm_r_0302)
   citrate → pmet_r_0302  (mitochondrion)
   Genes: PAS_chr1-3_0104 or PAS_chr3_0659

37. citrate to cis-aconitate(3-) (No1) (r_0302No1)
   5.2411e-06 prot_C4QV90 [cytoplasm] + pmet_r_0302 [mitochondrion] → cis-aconitate [mitochondrion] + H2O [mitochondrion]
   Genes: PAS_chr1-3_0104

38. cis-aconitate(3-) to isocitrate (arm) (arm_r_0280)
   cis-aconitate + H2O → pmet_r_0280  (mitochondrion)
   Genes: PAS_chr1-3_0104 or PAS_chr3_0659

39. cis-aconitate(3-) to isocitrate (No1) (r_0280No1)
   pmet_r_0280 [mitochondrion] + 5.3419e-06 prot_C4QV90 [cytoplasm] → isocitrate [mitochondrion]
   Genes: PAS_chr1-3_0104

40. isocitrate dehydrogenase (NAD+) (r_0658), EC 1.1.1.41
   isocitrate + NAD → 2-oxoglutarate + carbon dioxide + NADH  (mitochondrion)
   Genes: PAS_chr4_0581 and PAS_chr2-1_0120

41. isocitrate dehydrogenase (arm) (arm_r_2131)
   isocitrate + NADP(+) → pmet_r_2131  (mitochondrion)
   Genes: PAS_chr1-1_0233 or PAS_chr2-1_0580

42. isocitrate dehydrogenase (No1) (r_2131No1)
   1.0893e-06 prot_C4QWH9 [cytoplasm] + pmet_r_2131 [mitochondrion] → 2-oxoglutarate [mitochondrion] + carbon dioxide [mitochondrion] + NADPH [mitochondrion]
   Genes: PAS_chr1-1_0233

43. isocitrate dehydrogenase (No2) (r_2131No2)
   1.0893e-06 prot_C4R142 [cytoplasm] + pmet_r_2131 [mitochondrion] → 2-oxoglutarate [mitochondrion] + carbon dioxide [mitochondrion] + NADPH [mitochondrion]
   Genes: PAS_chr2-1_0580

44. cis-aconitate(3-) to isocitrate (reversible) (arm) (arm_r_0280_REV)
   isocitrate → pmet_r_0280_REV  (mitochondrion)
   Genes: PAS_chr1-3_0104 or PAS_chr3_0659

45. cis-aconitate(3-) to isocitrate (reversible) (No1) (r_0280_REVNo1)
   2.5253e-05 prot_C4QV90 [cytoplasm] + pmet_r_0280_REV [mitochondrion] → cis-aconitate [mitochondrion] + H2O [mitochondrion]
   Genes: PAS_chr1-3_0104

46. citrate to cis-aconitate(3-) (reversible) (arm) (arm_r_0302_REV)
   cis-aconitate + H2O → pmet_r_0302_REV  (mitochondrion)
   Genes: PAS_chr1-3_0104 or PAS_chr3_0659

47. citrate to cis-aconitate(3-) (reversible) (No1) (r_0302_REVNo1)
   5.3419e-06 prot_C4QV90 [cytoplasm] + pmet_r_0302_REV [mitochondrion] → citrate [mitochondrion]
   Genes: PAS_chr1-3_0104

48. citrate to cis-aconitate(3-) (reversible) (No2) (r_0302_REVNo2)
   5.3419e-05 prot_C4R570 [cytoplasm] + pmet_r_0302_REV [mitochondrion] → citrate [mitochondrion]
   Genes: PAS_chr3_0659

49. cis-aconitate(3-) to isocitrate (reversible) (No2) (r_0280_REVNo2)
   0.00025253 prot_C4R570 [cytoplasm] + pmet_r_0280_REV [mitochondrion] → cis-aconitate [mitochondrion] + H2O [mitochondrion]
   Genes: PAS_chr3_0659

50. cis-aconitate(3-) to isocitrate (No2) (r_0280No2)
   pmet_r_0280 [mitochondrion] + 5.3419e-05 prot_C4R570 [cytoplasm] → isocitrate [mitochondrion]
   Genes: PAS_chr3_0659

51. citrate to cis-aconitate(3-) (No2) (r_0302No2)
   5.2411e-05 prot_C4R570 [cytoplasm] + pmet_r_0302 [mitochondrion] → cis-aconitate [mitochondrion] + H2O [mitochondrion]
   Genes: PAS_chr3_0659

52. N-acteylglutamate synthase (reversible) (No2) (r_0761_REVNo2)
   0.00035613 prot_C4R3R9 [cytoplasm] + pmet_r_0761_REV [mitochondrion] → acetyl-CoA [mitochondrion] + L-glutamate [mitochondrion]
   Genes: PAS_chr3_1159

53. N-acteylglutamate synthase (No2) (r_0761No2)
   pmet_r_0761 [mitochondrion] + 0.0012626 prot_C4R3R9 [cytoplasm] → coenzyme A [mitochondrion] + H+ [mitochondrion] + N-acetyl-L-glutamate [mitochondrion]
   Genes: PAS_chr3_1159

54. 2-aceto-2-hydroxybutanoate synthase (arm) (arm_r_0016)
   2-oxobutanoate + H+ + pyruvate → pmet_r_0016  (mitochondrion)
   Genes: (PAS_chr2-1_0864 and PAS_chr4_0228) or PAS_chr4_0228

55. 2-aceto-2-hydroxybutanoate synthase (No1) (r_0016No1)
   pmet_r_0016 [mitochondrion] + 2.2957e-06 prot_C4R141 [cytoplasm] + 2.2957e-06 prot_C4R783 [cytoplasm] → (S)-2-acetyl-2-hydroxybutanoate [mitochondrion] + carbon dioxide [mitochondrion]
   Genes: PAS_chr2-1_0864 and PAS_chr4_0228

56. ketol-acid reductoisomerase (2-aceto-2-hydroxybutanoate) (No1) (r_0669No1)
   (S)-2-acetyl-2-hydroxybutanoate [mitochondrion] + H+ [mitochondrion] + NADPH [mitochondrion] + 0.00028345 prot_C4QX36 [cytoplasm] → (2R,3R)-2,3-dihydroxy-3-methylpentanoate [mitochondrion] + NADP(+) [mitochondrion]
   Genes: PAS_chr1-1_0432

57. dihydroxy-acid dehydratase (2,3-dihydroxy-3-methylpentanoate) (r_0353), EC 4.2.1.9
   (2R,3R)-2,3-dihydroxy-3-methylpentanoate → (S)-3-methyl-2-oxopentanoate + H2O  (mitochondrion)
   Genes: PAS_chr1-4_0458

58. 2-aceto-2-hydroxybutanoate synthase (No2) (r_0016No2)
   pmet_r_0016 [mitochondrion] + 2.2957e-06 prot_C4R783 [cytoplasm] → (S)-2-acetyl-2-hydroxybutanoate [mitochondrion] + carbon dioxide [mitochondrion]
   Genes: PAS_chr4_0228

59. acetolactate synthase (arm) (arm_r_0097)
   H+ + 2 pyruvate → pmet_r_0097  (mitochondrion)
   Genes: (PAS_chr2-1_0864 and PAS_chr4_0228) or PAS_chr4_0228

60. acetolactate synthase (No1) (r_0097No1)
   4.5914e-06 prot_C4R141 [cytoplasm] + 4.5914e-06 prot_C4R783 [cytoplasm] + pmet_r_0097 [mitochondrion] → 2-acetyllactic acid [mitochondrion] + carbon dioxide [mitochondrion]
   Genes: PAS_chr2-1_0864 and PAS_chr4_0228

61. acetohydroxy acid isomeroreductase (No1) (r_0096No1)
   2-acetyllactic acid [mitochondrion] + H+ [mitochondrion] + NADPH [mitochondrion] + 0.00028345 prot_C4QX36 [cytoplasm] → (R)-2,3-dihydroxy-3-methylbutanoate [mitochondrion] + NADP(+) [mitochondrion]
   Genes: PAS_chr1-1_0432

62. dihydroxy-acid dehydratase (2,3-dihydroxy-3-methylbutanoate) (r_0352), EC 4.2.1.9
   (R)-2,3-dihydroxy-3-methylbutanoate → 3-methyl-2-oxobutanoate + H2O  (mitochondrion)
   Genes: PAS_chr1-4_0458

63. acetolactate synthase (No2) (r_0097No2)
   4.5914e-06 prot_C4R783 [cytoplasm] + pmet_r_0097 [mitochondrion] → 2-acetyllactic acid [mitochondrion] + carbon dioxide [mitochondrion]
   Genes: PAS_chr4_0228

64. 4-hydroxy-L-threonine synthase (r_0069), EC 4.2.3.1
   4-(phosphonooxy)-L-threonine + H2O → 4-hydroxy-L-threonine + phosphate  (cytoplasm)
   Genes: PAS_chr2-1_0821

65. cysteine synthase (r_0312), EC 2.5.1.47, 2.5.1.49
   hydrogen sulfide + O-acetyl-L-serine → acetate + H+ + L-cysteine  (cytoplasm)
   Genes: PAS_chr4_0330

66. cystathionine gamma-synthase (r_0311), EC 2.5.1.48
   L-cysteine + O-acetyl-L-homoserine → acetate + H+ + L-cystathionine  (cytoplasm)
   Genes: PAS_chr2-1_0752

67. cystathionine b-lyase (r_0308), EC 4.4.1.8
   H2O + L-cystathionine → ammonium + L-homocysteine + pyruvate  (cytoplasm)
   Genes: PAS_chr2-1_0358

68. 5-methyltetrahydropteroyltriglutamate-homocysteine S-methyltransferase (No1) (r_0085No1)
   5-methyltetrahydropteroyltri-L-glutamic acid + L-homocysteine + 0.00061728 prot_C4QZU2 → L-methionine + tetrahydropteroyltri-L-glutamic acid  (cytoplasm)
   Genes: PAS_chr2-1_0160

69. methionine adenosyltransferase (No1) (r_0726No1)
   ATP + H2O + L-methionine + 3.7037e-05 prot_C4R5U7 → diphosphate + phosphate + S-adenosyl-L-methionine  (cytoplasm)
   Genes: PAS_chr3_0876

70. cystathionine beta-synthase (No1) (r_0309No1)
   L-homocysteine + L-serine + 7.1225e-06 prot_C4R2R4 → H2O + L-cystathionine  (cytoplasm)
   Genes: PAS_chr2-2_0137

71. cystathionine g-lyase (r_0310), EC 4.4.1.1
   H2O + L-cystathionine → 2-oxobutanoate + ammonium + L-cysteine  (cytoplasm)
   Genes: PAS_chr1-4_0489

72. O-succinylhomoserine lyase (L-cysteine) (r_0815), EC 4.4.1.1
   L-cysteine + O-succinyl-L-homoserine → H+ + L-cystathionine + succinate  (cytoplasm)
   Genes: PAS_chr2-1_0752 or PAS_chr1-4_0489

73. O-succinylhomoserine lyase (L-cysteine) (reversible) (r_0815_REV), EC 4.4.1.1
   H+ + L-cystathionine + succinate → L-cysteine + O-succinyl-L-homoserine  (cytoplasm)
   Genes: PAS_chr2-1_0752 or PAS_chr1-4_0489

74. methionine synthase (No1) (r_0727No1)
   5-methyltetrahydrofolate + L-homocysteine + 0.00061728 prot_C4QZU2 → H+ + L-methionine + THF  (cytoplasm)
   Genes: PAS_chr2-1_0160

75. glycine hydroxymethyltransferase (arm) (arm_r_0502)
   L-serine + THF → pmet_r_0502  (cytoplasm)
   Genes: PAS_chr4_0415 or PAS_chr4_0587

76. glycine hydroxymethyltransferase (No1) (r_0502No1)
   pmet_r_0502 + 4.3403e-07 prot_C4R7T9 → 5,10-methylenetetrahydrofolate + H2O + L-glycine  (cytoplasm)
   Genes: PAS_chr4_0415

77. glycine hydroxymethyltransferase (reversible) (arm) (arm_r_0502_REV)
   5,10-methylenetetrahydrofolate + H2O + L-glycine → pmet_r_0502_REV  (cytoplasm)
   Genes: PAS_chr4_0415 or PAS_chr4_0587

78. glycine hydroxymethyltransferase (reversible) (No1) (r_0502_REVNo1)
   4.3403e-07 prot_C4R7T9 + pmet_r_0502_REV → L-serine + THF  (cytoplasm)
   Genes: PAS_chr4_0415

79. tryptophan synthase (indoleglycerol phosphate) (No1) (r_1055No1)
   1-C-(indol-3-yl)glycerol 3-phosphate + L-serine + 5.7618e-06 prot_C4R1F2 → glyceraldehyde 3-phosphate + H2O + L-tryptophan  (cytoplasm)
   Genes: PAS_chr2-1_0679

80. glyceraldehyde-3-phosphate dehydrogenase (No1) (r_0486No1)
   glyceraldehyde 3-phosphate + NAD + phosphate + 6.2846e-07 prot_C4R0P1 → 1,3-bisphospho-D-glycerate + H+ + NADH  (cytoplasm)
   Genes: PAS_chr2-1_0437

81. diphosphoglyceromutase (No1) (r_0356No1)
   1,3-bisphospho-D-glycerate + 8.6806e-08 prot_C4R5P4 → 2,3-bisphospho-D-glyceric acid + H+  (cytoplasm)
   Genes: PAS_chr3_0826

82. diphosphoglyceromutase (reversible) (No1) (r_0356_REVNo1)
   2,3-bisphospho-D-glyceric acid + H+ + 8.6806e-08 prot_C4R5P4 → 1,3-bisphospho-D-glycerate  (cytoplasm)
   Genes: PAS_chr3_0826

83. phosphoglycerate kinase (No1) (r_0892No1)
   1,3-bisphospho-D-glycerate + ADP + 1.055e-07 prot_C4QY07 → 3-phosphonato-D-glycerate(3-) + ATP  (cytoplasm)
   Genes: PAS_chr1-4_0292

84. phosphoglycerate dehydrogenase (No1) (r_0891No1)
   3-phosphonato-D-glycerate(3-) + NAD + 7.215e-08 prot_C4R1C8 → 3-phospho-hydroxypyruvate + H+ + NADH  (cytoplasm)
   Genes: PAS_chr2-1_0657

85. phosphoserine transaminase (No1) (r_0918No1)
   3-phospho-hydroxypyruvate + L-glutamate + 0.00011156 prot_C4R4X8 → 2-oxoglutarate + 3-phospho-serine  (cytoplasm)
   Genes: PAS_chr3_0566

86. glutamate synthase (NADH2) (r_0472), EC 1.4.1.14
   2-oxoglutarate + H+ + L-glutamine + NADH → 2 L-glutamate + NAD  (cytoplasm)
   Genes: PAS_chr3_1247

87. 2-aminoadipate transaminase (r_0018), EC 2.6.1.39, 2.6.1.57, 2.6.1.7
   2-oxoadipic acid + L-glutamate → 2-oxoglutarate + L-2-aminoadipate  (cytoplasm)
   Genes: PAS_chr1-4_0579 or PAS_chr1-4_0608 or PAS_chr3_1132

88. isoleucine transaminase (r_0663), EC 2.6.1.42
   2-oxoglutarate + L-isoleucine → (S)-3-methyl-2-oxopentanoate + L-glutamate  (cytoplasm)
   Genes: PAS_chr4_0249

89. isoleucine transaminase (reversible) (r_0663_REV), EC 2.6.1.42
   (S)-3-methyl-2-oxopentanoate + L-glutamate → 2-oxoglutarate + L-isoleucine  (cytoplasm)
   Genes: PAS_chr4_0249

90. leucine transaminase (r_0699), EC 2.6.1.42
   2-oxoglutarate + L-leucine → 4-methyl-2-oxopentanoate + L-glutamate  (cytoplasm)
   Genes: PAS_chr4_0249

91. leucine transaminase (reversible) (r_0699_REV), EC 2.6.1.42
   4-methyl-2-oxopentanoate + L-glutamate → 2-oxoglutarate + L-leucine  (cytoplasm)
   Genes: PAS_chr4_0249

92. phenylalanine transaminase (r_0851), EC 2.6.1.39, 2.6.1.57
   2-oxoglutarate + L-phenylalanine → keto-phenylpyruvate + L-glutamate  (cytoplasm)
   Genes: PAS_chr1-4_0608

93. phenylalanine transaminase (reversible) (r_0851_REV), EC 2.6.1.39, 2.6.1.57
   keto-phenylpyruvate + L-glutamate → 2-oxoglutarate + L-phenylalanine  (cytoplasm)
   Genes: PAS_chr1-4_0608

94. tryptophan transaminase (r_1056), EC 2.6.1.39, 2.6.1.57
   2-oxoglutarate + L-tryptophan → indole-3-pyruvate + L-glutamate  (cytoplasm)
   Genes: PAS_chr1-4_0608

95. glutamate 5-kinase (r_0468), EC 2.7.2.11
   ATP + L-glutamate → ADP + L-gamma-glutamyl phosphate  (cytoplasm)
   Genes: PAS_chr3_0295

96. glutamate-5-semialdehyde dehydrogenase (No1) (r_0473No1)
   H+ + L-gamma-glutamyl phosphate + NADPH + 3.1271e-06 prot_C4R8J8 → L-glutamic 5-semialdehyde + NADP(+) + phosphate  (cytoplasm)
   Genes: PAS_chr4_0665

97. isocitrate dehydrogenase (NADP) (arm) (arm_r_0659)
   isocitrate + NADP(+) → pmet_r_0659  (cytoplasm)
   Genes: PAS_chr1-1_0233 or PAS_chr2-1_0580

98. isocitrate dehydrogenase (NADP) (No1) (r_0659No1)
   pmet_r_0659 + 1.0893e-06 prot_C4QWH9 → 2-oxoglutarate + carbon dioxide + NADPH  (cytoplasm)
   Genes: PAS_chr1-1_0233

99. valine transaminase (r_1087), EC 2.6.1.42
   2-oxoglutarate + L-valine → 3-methyl-2-oxobutanoate + L-glutamate  (cytoplasm)
   Genes: PAS_chr4_0249

100. 2-isopropylmalate synthase (r_0024), EC 2.3.3.13
   3-methyl-2-oxobutanoate + acetyl-CoA + H2O → 2-isopropylmalate + coenzyme A + H+  (cytoplasm)
   Genes: PAS_chr2-1_0834

101. 2-isopropylmalate hydratase (reversible) (No1) (r_0023_REVNo1)
   2-isopropylmalate + 3.4875e-09 prot_C4R0G5 → 2-isopropylmaleic acid + H2O  (cytoplasm)
   Genes: PAS_chr2-1_0368

102. 2-isopropylmalate hydratase (No1) (r_0023No1)
   2-isopropylmaleic acid + H2O + 3.4875e-09 prot_C4R0G5 → 2-isopropylmalate  (cytoplasm)
   Genes: PAS_chr2-1_0368

103. 3-isopropylmalate dehydratase (reversible) (No1) (r_0060_REVNo1)
   2-isopropylmaleic acid + H2O + 3.4875e-09 prot_C4R0G5 → (2R,3S)-3-isopropylmalate  (cytoplasm)
   Genes: PAS_chr2-1_0368

104. 3-isopropylmalate dehydratase (No1) (r_0060No1)
   (2R,3S)-3-isopropylmalate + 3.4875e-09 prot_C4R0G5 → 2-isopropylmaleic acid + H2O  (cytoplasm)
   Genes: PAS_chr2-1_0368

105. 3-isopropylmalate dehydrogenase (No1) (r_0061No1)
   (2R,3S)-3-isopropylmalate + NAD + 6.9444e-06 prot_C4R3D0 → (2S)-2-isopropyl-3-oxosuccinate + H+ + NADH  (cytoplasm)
   Genes: PAS_chr3_0039

106. 2-oxo-4-methyl-3-carboxypentanoate decarboxylation (r_0029), EC 2.6.1.42
   (2S)-2-isopropyl-3-oxosuccinate + H+ → 4-methyl-2-oxopentanoate + carbon dioxide  (cytoplasm)
   Genes: PAS_chr4_0249

107. valine transaminase (reversible) (r_1087_REV), EC 2.6.1.42
   3-methyl-2-oxobutanoate + L-glutamate → 2-oxoglutarate + L-valine  (cytoplasm)
   Genes: PAS_chr4_0249

108. 2-aminoadipate transaminase (reversible) (r_0018_REV), EC 2.6.1.39, 2.6.1.57, 2.6.1.7
   2-oxoglutarate + L-2-aminoadipate → 2-oxoadipic acid + L-glutamate  (cytoplasm)
   Genes: PAS_chr1-4_0579 or PAS_chr1-4_0608 or PAS_chr3_1132

109. histidinol-phosphate transaminase (r_0538), EC 2.6.1.9
   3-(imidazol-4-yl)-2-oxopropyl dihydrogen phosphate + L-glutamate → 2-oxoglutarate + L-histidinol phosphate  (cytoplasm)
   Genes: PAS_chr2-1_0684

110. tyrosine transaminase (reversible) (r_1063_REV), EC 2.6.1.39, 2.6.1.57
   2-oxoglutarate + L-tyrosine → 3-(4-hydroxyphenyl)pyruvate + L-glutamate  (cytoplasm)
   Genes: PAS_chr1-4_0608

111. tyrosine transaminase (r_1063), EC 2.6.1.39, 2.6.1.57
   3-(4-hydroxyphenyl)pyruvate + L-glutamate → 2-oxoglutarate + L-tyrosine  (cytoplasm)
   Genes: PAS_chr1-4_0608

112. aspartate transaminase (arm) (arm_r_0216)
   2-oxoglutarate + L-aspartate → pmet_r_0216  (cytoplasm)
   Genes: PAS_chr4_0974 or PAS_chr1-1_0200

113. aspartate transaminase (No1) (r_0216No1)
   pmet_r_0216 + 5.2411e-07 prot_C4R862 → L-glutamate + oxaloacetate  (cytoplasm)
   Genes: PAS_chr4_0974

114. saccharopine dehydrogenase (NADP, L-glutamate forming) (r_0989), EC 1.5.1.10
   H+ + L-allysine + L-glutamate + NADPH → H2O + L-saccharopine + NADP(+)  (cytoplasm)
   Genes: PAS_chr3_0528

115. saccharopine dehydrogenase (NAD, L-lysine forming) (No1) (r_0988No1)
   H2O + L-saccharopine + NAD + 1.4775e-05 prot_C4QX51 → 2-oxoglutarate + H+ + L-lysine + NADH  (cytoplasm)
   Genes: PAS_chr1-1_0447

116. L-erythro-4-hydroxyglutamate:2-oxoglutarate aminotransferase (No1) (r_0681No1)
   2-oxoglutarate + erythro-4-hydroxy-L-glutamic acid + 8.6266e-07 prot_C4R862 → 4-hydroxy-2-oxoglutarate + L-glutamate  (cytoplasm)
   Genes: PAS_chr4_0974

117. glutamine synthetase (No1) (r_0476No1)
   ammonium + ATP + L-glutamate + 5.2709e-06 prot_C4R8X6 → ADP + H+ + L-glutamine + phosphate  (cytoplasm)
   Genes: PAS_chr4_0785

118. anthranilate synthase (No1) (r_0203No1)
   chorismate + L-glutamine + 7.2527e-07 prot_C4QZU0 + 7.2527e-07 prot_C4R637 → anthranilate + H+ + L-glutamate + pyruvate  (cytoplasm)
   Genes: PAS_chr2-1_0158 and PAS_chr3_0962

119. anthranilate phosphoribosyltransferase (r_0202), EC 2.4.2.18
   anthranilate + PRPP → diphosphate + N-(5-phospho-beta-D-ribosyl)anthranilate  (cytoplasm)
   Genes: PAS_chr4_0294

120. phosphoribosylanthranilate isomerase (No1) (r_0913No1)
   N-(5-phospho-beta-D-ribosyl)anthranilate + 2.1368e-06 prot_C4QV11 → 1-(2-carboxyphenylamino)-1-deoxy-D-ribulose 5-phosphate  (cytoplasm)
   Genes: PAS_chr1-3_0029

121. indole-3-glycerol-phosphate synthase (No1) (r_0566No1)
   1-(2-carboxyphenylamino)-1-deoxy-D-ribulose 5-phosphate + H+ + 2.5025e-05 prot_C4R637 → 1-C-(indol-3-yl)glycerol 3-phosphate + carbon dioxide + H2O  (cytoplasm)
   Genes: PAS_chr3_0962

122. aspartate transaminase (reversible) (arm) (arm_r_0216_REV)
   L-glutamate + oxaloacetate → pmet_r_0216_REV  (cytoplasm)
   Genes: PAS_chr4_0974 or PAS_chr1-1_0200

123. aspartate transaminase (reversible) (No1) (r_0216_REVNo1)
   4.1459e-07 prot_C4R862 + pmet_r_0216_REV → 2-oxoglutarate + L-aspartate  (cytoplasm)
   Genes: PAS_chr4_0974

124. argininosuccinate synthase (No1) (r_0208No1)
   ATP + L-aspartate + L-citrulline + 1.6101e-05 prot_C4R3W1 → (N(omega)-L-arginino)succinic acid + AMP + diphosphate + H+  (cytoplasm)
   Genes: PAS_chr3_0216

125. argininosuccinate lyase (No1) (r_0207No1)
   (N(omega)-L-arginino)succinic acid + 2.7503e-05 prot_C4QWZ4 → fumarate + L-arginine  (cytoplasm)
   Genes: PAS_chr1-1_0390

126. argininosuccinate lyase (reversible) (No1) (r_0207_REVNo1)
   fumarate + L-arginine + 2.7503e-05 prot_C4QWZ4 → (N(omega)-L-arginino)succinic acid  (cytoplasm)
   Genes: PAS_chr1-1_0390

127. argininosuccinate synthase (reversible) (No1) (r_0208_REVNo1)
   (N(omega)-L-arginino)succinic acid + AMP + diphosphate + H+ + 1.6101e-05 prot_C4R3W1 → ATP + L-aspartate + L-citrulline  (cytoplasm)
   Genes: PAS_chr3_0216

128. aspartate kinase (No1) (r_0215No1)
   ATP + L-aspartate + 1.1338e-06 prot_C4R700 → 4-phospho-L-aspartate + ADP  (cytoplasm)
   Genes: PAS_chr4_0150

129. aspartate-semialdehyde dehydrogenase (No1) (r_0219No1)
   4-phospho-L-aspartate + H+ + NADPH + 8.4175e-07 prot_C4R4N4 → L-aspartate 4-semialdehyde + NADP(+) + phosphate  (cytoplasm)
   Genes: PAS_chr3_0471

130. homoserine dehydrogenase (NADH) (No1) (r_0546No1)
   H+ + L-aspartate 4-semialdehyde + NADH + 1.2302e-05 prot_C4QXA7 → L-homoserine + NAD  (cytoplasm)
   Genes: PAS_chr1-4_0049